L-leucine biosynthesis in Desulfofundulus thermobenzoicus

Class: Amino-acid biosynthesis. Proteins placed by automatic annotation (unreviewed entries).

Sub-pathway: L-leucine from 3-methyl-2-oxobutanoate
Step 1 of 4: 2-isopropylmalate synthase (EC 2.3.3.13). Genes: leuA (GFC01_03220, A0A6N7IPZ7)
  3-methyl-2-oxobutanoate + acetyl-CoA + H2O = (2S)-2-isopropylmalate + CoA + H(+) [RHEA:21524]
Step 2 of 4: 3-isopropylmalate dehydratase (EC 4.2.1.33). Genes: leuD (GFC01_03210, A0A6N7IMT0), leuC (GFC01_03215, A0A6N7INW7), leuC (GFC01_12815, A0A6N7IST5), leuD (GFC01_12820, A0A6N7IT63)
  (2R,3S)-3-isopropylmalate = (2S)-2-isopropylmalate [RHEA:32287]
Step 3 of 4: 3-isopropylmalate dehydrogenase (EC 1.1.1.85). Genes: leuB (GFC01_03205, A0A6N7IMS6)
  (2R,3S)-3-isopropylmalate + NAD(+) = 4-methyl-2-oxopentanoate + CO2 + NADH [RHEA:32271]
Step 4 of 4: branched-chain-amino-acid transaminase (EC 2.6.1.42). Genes: ilvE (GFC01_03250, A0A6N7IMY5)
  L-isoleucine + 2-oxoglutarate = (S)-3-methyl-2-oxopentanoate + L-glutamate [RHEA:24801]
  L-valine + 2-oxoglutarate = 3-methyl-2-oxobutanoate + L-glutamate [RHEA:24813]
  L-leucine + 2-oxoglutarate = 4-methyl-2-oxopentanoate + L-glutamate [RHEA:18321]
